Organism: Dietzia natronolimnaea. Proteins placed by automatic annotation (unreviewed entries).

Sub-pathway: 5-aminolevulinate from L-glutamyl-tRNA(Glu)
Step 1 of 2: glutamyl-tRNA reductase (EC 1.2.1.70). Genes: hemA (CEY15_04485, A0A2A2WSW7)
  (S)-4-amino-5-oxopentanoate + tRNA(Glu) + NADP(+) = L-glutamyl-tRNA(Glu) + NADPH + H(+) [RHEA:12344]
Step 2 of 2: glutamate-1-semialdehyde 2,1-aminomutase (EC 5.4.3.8). Genes: hemL (CEY15_04525, A0A2A2WSP8)
  (S)-4-amino-5-oxopentanoate = 5-aminolevulinate [RHEA:14265]

Sub-pathway: coproporphyrinogen-III from 5-aminolevulinate
Step 1 of 4: porphobilinogen synthase (EC 4.2.1.24). Genes: CEY15_04500 (A0A2A2WTE2)
  2 5-aminolevulinate = porphobilinogen + 2 H2O + H(+) [RHEA:24064]
Step 4 of 4: uroporphyrinogen decarboxylase (EC 4.1.1.37). Genes: hemE (CEY15_00680, A0A2A2WV59)
  uroporphyrinogen III + 4 H(+) = coproporphyrinogen III + 4 CO2 [RHEA:19865]

Pathway: protoporphyrin-IX biosynthesis (porphyrin-containing compound metabolism) in Dietzia natronolimnaea.
